Valine, leucine, and isoleucine metabolism in Halomonas ilicicola DSM 19980
Subsystem of EMBL GEMs Halomonas ilicicola DSM 19980, a genome-scale metabolic model of Halomonas ilicicola DSM 19980. It holds 20 reactions and 18 genes.
The model file names no subsystems; reactions are grouped by the subsystem or pathway that their identifiers have in BiGG, VMH, KEGG or MetaCyc, so a group may be only a fragment of its pathway.

- H2O + (S)-3-Hydroxyisobutyryl-CoA => CoA + H+ + 3-Hydroxy-2-methylpropanoate in the cytosol. 3-hydroxyisobutyryl-CoA hydrolase (EC 3.1.2.4), no gene assigned.
- NAD+ + 3-Hydroxy-2-methylpropanoate => H+ + NADH + (S)-Methylmalonate semialdehyde in the cytosol. 3-hydroxyisobutyrate dehydrogenase (EC 1.1.1.35), encoded by WP_072822033.1.
- H+ + 2 Pyruvate => (S)-2-Acetolactate + CO2 in the cytosol. Acetolactate synthase (EC 2.2.1.6), encoded by WP_072823200.1 or (WP_072824647.1 and WP_072824649.1).
- (R)-2,3-Dihydroxy-3-methylbutanoate + NADP+ <=> (S)-2-Acetolactate + H+ + NADPH in the cytosol. Ketol-acid reductoisomerase (2,3-dihydroxy-3-methylbutanoate) (EC 1.1.1.86), encoded by WP_072824643.1.
- O2 + 2 Isobutyryl-CoA => 2 H2O + 2 2-Methylprop-2-enoyl-CoA in the cytosol. Acyl CoA dehydrogenase  isobutyryl CoA (EC 1.3.99.2), encoded by WP_072822037.1.
- (R)-2,3-Dihydroxy-3-methylbutanoate => 3-Methyl-2-oxobutanoate + H2O in the cytosol. Dihydroxy-acid dehydratase (2,3-dihydroxy-3-methylbutanoate) (EC 4.2.1.9), encoded by WP_072818856.1 or WP_072819343.1 or WP_072821385.1 or WP_072823806.1.
- 3-Methyl-2-oxobutanoate + Acetyl-CoA + H2O => 3-Carboxy-3-hydroxy-4-methylpentanoate + CoA + H+ in the cytosol. 2-isopropylmalate synthase (EC 2.3.3.13), encoded by WP_072823508.1.
- 2-Isopropylmaleate + H2O <=> 3-Carboxy-3-hydroxy-4-methylpentanoate in the cytosol. 2-isopropylmalate hydratase (EC 4.2.1.33), encoded by WP_072823578.1 and WP_072823580.1.
- H2O + NAD+ + L-Valine <=> 3-Methyl-2-oxobutanoate + H+ + NADH + Ammonium in the cytosol. Valine dehydrogenase (EC 1.4.1.23, 1.4.1.9), encoded by WP_072821163.1.
- 2-Oxoglutarate + L-Valine <=> 3-Methyl-2-oxobutanoate + L-Glutamate in the cytosol. Valine transaminase (EC 2.6.1.6), encoded by WP_072823148.1.
- 2-Oxoglutarate + L-Isoleucine <=> (S)-3-Methyl-2-oxopentanoate + L-Glutamate in the cytosol. Isoleucine transaminase (EC 2.6.1.42), encoded by WP_072823148.1.
- 4-Methyl-2-oxopentanoate + L-Glutamate => 2-Oxoglutarate + L-Leucine in the cytosol. Leucine transaminase (irreversible) (EC 2.6.1.67), encoded by WP_072823148.1.
- H2O + L-Leucine + NAD+ <=> 4-Methyl-2-oxopentanoate + H+ + NADH + Ammonium in the cytosol. L leucine dehydrogenase (EC 1.4.1.9), encoded by WP_072821163.1.
- 3-Carboxy-2-hydroxy-4-methylpentanoate + NAD+ => 3-Carboxy-4-methyl-2-oxopentanoate + H+ + NADH in the cytosol. 3-isopropylmalate dehydrogenase (EC 1.1.1.85), encoded by WP_072823582.1.
- 3-Carboxy-4-methyl-2-oxopentanoate + H+ => 4-Methyl-2-oxopentanoate + CO2 in the cytosol. 2-Oxo-4-methyl-3-carboxypentanoate decarboxylation (EC 1.1.1.85), spontaneous (no gene).
- 3-Carboxy-2-hydroxy-4-methylpentanoate <=> 2-Isopropylmaleate + H2O in the cytosol. 3-isopropylmalate dehydratase (EC 4.2.1.33), encoded by WP_072823578.1 and WP_072823580.1.
- L-Threonine => 2-Oxobutanoate + Ammonium in the cytosol. L-threonine deaminase (EC 4.3.1.19), encoded by WP_072820229.1 or WP_072822667.1.
- 2-Oxobutanoate + H+ + Pyruvate => (S)-2-Aceto-2-hydroxybutanoate + CO2 in the cytosol. 2-aceto-2-hydroxybutanoate synthase (EC 2.2.1.6), encoded by WP_072824647.1 and WP_072824649.1.
- (S)-2-Aceto-2-hydroxybutanoate + H+ + NADPH <=> (R)-2,3-Dihydroxy-3-methylpentanoate + NADP+ in the cytosol. Ketol-acid reductoisomerase (2-Acetolactate) (EC 1.1.1.86), encoded by WP_072824643.1.
- (R)-2,3-Dihydroxy-3-methylpentanoate => (S)-3-Methyl-2-oxopentanoate + H2O in the cytosol. Dihydroxy-acid dehydratase (2,3-dihydroxy-3-methylpentanoate) (EC 4.2.1.9), encoded by WP_072818856.1 or WP_072819343.1 or WP_072821385.1 or WP_072823806.1.

Genes: WP_072824647.1, WP_072824649.1, WP_072823200.1, WP_072822037.1, WP_072818856.1, WP_072819343.1, WP_072821385.1, WP_072823806.1, WP_072822033.1, WP_072823148.1, WP_072823582.1, WP_072823578.1, WP_072823580.1, WP_072823508.1, WP_072824643.1, WP_072821163.1, WP_072820229.1, WP_072822667.1